Bacterial secretion system - Deinococcus gobiensis
KEGG pathway dgo03070
Organism: Deinococcus gobiensis (Prokaryotes > Bacteria > Deinococcota > Deinococcus)
Derived from the reference map by orthology, which does not show that the pathway is active here.
Class: Environmental Information Processing > Membrane transport

[Genes]
- DGo_CA2293: hypothetical protein [K12340]
- DGo_CA1367: Protein-export membrane protein, putative [K12257]
- secE (DGo_CA1142): Preprotein translocase, SecE subunit [K03073]
- DGo_CA1698: hypothetical protein [K03075]
- secY (DGo_CA2570): Preprotein translocase secY subunit [K03076]
- DGo_CA1238: 60 kDa inner membrane insertion protein [K03217]
- DGo_CA1215: Protein translocase subunit secA [K03070; EC 7.4.2.8]
- tsy (DGo_CA0264): Signal recognition particle-docking protein FtsY [K03110]
- DGo_CA1025: Signal recognition particle GTPase [K03106; EC 3.6.5.4]
- DGo_CA0405: Twin-arginine translocation protein, TatA/E family [K03116]
- DGo_CA0928: hypothetical protein [K03116]
- tatA (DGo_CA2352): Sec-independent protein translocase protein tatA/E-like protein [K03116]
- DGo_CA2353: Sec-independent protein translocase component TatA/E family [K03116]
- tatC (DGo_CA2354): Sec-independent protein translocase protein TatC, putative [K03118]
